MapMan bin: Phytohormone action > signalling peptides > CRP (cysteine-rich-peptide) category > EPF/EPFL-peptide activity > EPF/EPFL-precursor polypeptide
Species: Citrus clementina
Database: MapMan bin assignment (PLAZA 5.0)
Identifier: 11.10.2.3.1
Parent bin: Phytohormone action > signalling peptides > CRP (cysteine-rich-peptide) category > EPF/EPFL-peptide activity

Genes assigned to this bin (11):
- Ciclev10010462m.g
- Ciclev10010639m.g
- LOC18036329 (EPIDERMAL PATTERNING FACTOR-like protein 2)
- LOC18037049 (EPIDERMAL PATTERNING FACTOR-like protein 8)
- LOC18037406 (EPIDERMAL PATTERNING FACTOR-like protein 1)
- LOC18037711 (EPIDERMAL PATTERNING FACTOR-like protein 3)
- LOC18040636 (uncharacterized LOC18040636)
- LOC18040793 (EPIDERMAL PATTERNING FACTOR-like protein 5)
- LOC18041676 (EPIDERMAL PATTERNING FACTOR-like protein 2)
- LOC18045649 (EPIDERMAL PATTERNING FACTOR-like protein 9)
- LOC18052640 (protein EPIDERMAL PATTERNING FACTOR 1)
